Organism: Colletotrichum tofieldiae. Proteins placed by automatic annotation (unreviewed entries).

Member: enoyl-CoA hydratase 2 (EC 4.2.1.119); (3R)-hydroxyacyl-CoA dehydrogenase (EC 1.1.1.n12). Genes: CT0861_05783 (A0A166WAL9)
  a (3R)-3-hydroxyacyl-CoA = a (2E)-enoyl-CoA + H2O [RHEA:26526]
  a (3R)-3-hydroxyacyl-CoA + NAD(+) = a 3-oxoacyl-CoA + NADH + H(+) [RHEA:32711]
Other members. Genes: CT0861_06660 (A0A166TM54)

Pathway: fatty acid beta-oxidation (lipid metabolism) in Colletotrichum tofieldiae.
